Fatty acid beta-oxidation in Cellvibrio japonicus Ueda107

Class: Lipid metabolism. Proteins placed by automatic annotation (unreviewed entries).

Member: long-chain-acyl-CoA dehydrogenase (EC 1.3.8.8); medium-chain acyl-CoA dehydrogenase (EC 1.3.8.7). Genes: CJA_3460 (B3PG06)
  a long-chain 2,3-saturated fatty acyl-CoA + oxidized [electron-transfer flavoprotein] + H(+) = a long-chain (2E)-enoyl-CoA + reduced [electron-transfer flavoprotein] [RHEA:17721]
  a medium-chain 2,3-saturated fatty acyl-CoA + oxidized [electron-transfer flavoprotein] + H(+) = a medium-chain (2E)-enoyl-CoA + reduced [electron-transfer flavoprotein] [RHEA:14477]
